# Glycerophospholipid metabolism - Embiotoca jacksoni (black perch)
KEGG pathway eja00564
Organism: Embiotoca jacksoni (black perch) (Eukaryotes > Animals > Fishes > other Teleostei)
Genes are placed on KEGG's reference pathway by orthology. The organism may not use every step.
Class: Metabolism > Lipid metabolism

Phosphatidylcholine (PC) biosynthesis, choline => PC (module M00090, complete in this genome):
1) Choline => Choline phosphate. ATP + Choline <=> ADP + Choline phosphate (R01021, EC 2.7.1.32). Catalysed by choline/ethanolamine kinase: chka (138205910), chkb (138206232).
2) Choline phosphate => CDP-choline. CTP + Choline phosphate <=> Diphosphate + CDP-choline (R01890, EC 2.7.7.15). Catalysed by choline-phosphate cytidylyltransferase: 138196445, 138199487, 138202794.
3) CDP-choline => Phosphatidylcholine. CDP-choline + 1,2-Diacyl-sn-glycerol <=> CMP + Phosphatidylcholine (R01321, EC 2.7.8.2). Catalysed by diacylglycerol cholinephosphotransferase: chpt1 (138207486); choline/ethanolamine phosphotransferase: cept1b (138198665).

Phosphatidylcholine (PC) biosynthesis, PE => PC (module M00091, complete in this genome):
1) Phosphatidylethanolamine => Phosphatidyl-N-methylethanolamine. S-Adenosyl-L-methionine + Phosphatidylethanolamine <=> S-Adenosyl-L-homocysteine + Phosphatidyl-N-methylethanolamine (R02056, EC 2.1.1.17). Catalysed by phosphatidylethanolamine/phosphatidyl-N-methylethanolamine N-methyltransferase: pemt (138202265).
2) Phosphatidyl-N-methylethanolamine => Phosphatidyl-N-dimethylethanolamine. S-Adenosyl-L-methionine + Phosphatidyl-N-methylethanolamine <=> S-Adenosyl-L-homocysteine + Phosphatidyl-N-dimethylethanolamine (R03424, EC 2.1.1.71). Catalysed by phosphatidylethanolamine/phosphatidyl-N-methylethanolamine N-methyltransferase: pemt.
3) Phosphatidyl-N-dimethylethanolamine => Phosphatidylcholine. S-Adenosyl-L-methionine + Phosphatidyl-N-dimethylethanolamine <=> S-Adenosyl-L-homocysteine + Phosphatidylcholine (R01320, EC 2.1.1.71). Catalysed by phosphatidylethanolamine/phosphatidyl-N-methylethanolamine N-methyltransferase: pemt.

Phosphatidylethanolamine (PE) biosynthesis, ethanolamine => PE (module M00092, complete in this genome):
1) Ethanolamine => Ethanolamine phosphate. ATP + Ethanolamine <=> ADP + Ethanolamine phosphate (R01468, EC 2.7.1.82). Catalysed by ethanolamine kinase: etnk1 (138202551), 138206690, etnk2 (138211287); choline/ethanolamine kinase: chka, chkb.
2) Ethanolamine phosphate => CDP-ethanolamine. CTP + Ethanolamine phosphate <=> Diphosphate + CDP-ethanolamine (R02038, EC 2.7.7.14). Catalysed by ethanolamine-phosphate cytidylyltransferase: pcyt2 (138192397), 138197980.
3) CDP-ethanolamine => Phosphatidylethanolamine. CDP-ethanolamine + 1,2-Diacyl-sn-glycerol <=> CMP + Phosphatidylethanolamine (R02057, EC 2.7.8.1). Catalysed by ethanolaminephosphotransferase: selenoi (138203609); choline/ethanolamine phosphotransferase: cept1b.

Phosphatidylethanolamine (PE) biosynthesis, PA => PS => PE (module M00093, partly present):
1) Phosphatidate => CDP-diacylglycerol. CTP + Phosphatidate <=> Diphosphate + CDP-diacylglycerol (R01799, EC 2.7.7.41). Catalysed by phosphatidate cytidylyltransferase: cds2 (138208265), cds1 (138210246).
2) CDP-diacylglycerol => Phosphatidylserine. Reaction R01800. No gene is listed for this step.
3) Phosphatidylserine => Phosphatidylethanolamine. Phosphatidylserine <=> Phosphatidylethanolamine + CO2 (R02055, EC 4.1.1.65). Catalysed by phosphatidylserine decarboxylase: pisd (138209327).

Further reactions:
- Choline => Acetylcholine. Acetyl-CoA + Choline <=> CoA + Acetylcholine (R01023, EC 2.3.1.6). Catalysed by choline O-acetyltransferase: chata (138194989), 138204857.
- Acetylcholine => Choline. Acetylcholine + H2O <=> Choline + Acetate (R01026, EC 3.1.1.7). Catalysed by acetylcholinesterase: 138202712, ache (138215601).
- Choline phosphate => Choline. Choline phosphate + H2O <=> Choline + Orthophosphate (R06871, EC 3.1.3.75). Catalysed by phosphoethanolamine/phosphocholine phosphatase: phospho1 (138197727), 138201929.
- Phosphatidylcholine => Phosphatidate. Phosphatidylcholine + H2O <=> Phosphatidate + Choline (R01310, EC 3.1.4.4). Catalysed by phospholipase D1/2: pld1b (138193856), pld2 (138196527), pld1a (138200173); phospholipase D3/4: 138199791, pld3 (138205430), pld7 (138210989).
- Phosphatidate => 1,2-Diacyl-sn-glycerol. Phosphatidate + H2O <=> 1,2-Diacyl-sn-glycerol + Orthophosphate (R02239, EC 3.1.3.4). Catalysed by phospholipid phosphatase: 138191899, ppap2d (138197901), plpp2b (138198764), plpp3 (138198875), 138200136, 138207418, 138209287, plpp1a (138210670); phosphatidate phosphatase LPIN: lpin2 (138203117), 138203297, lpin1b (138203481), 138204373, lpin1a (138212839); diacylglycerol diphosphate phosphatase / phosphatidate phosphatase: plpp5 (138191551), plpp4 (138195568).
- 1,2-Diacyl-sn-glycerol => Phosphatidate. ATP + 1,2-Diacyl-sn-glycerol <=> ADP + Phosphatidate (R02240, EC 2.7.1.107). Catalysed by diacylglycerol kinase (ATP): dgki (138192470), dgkaa (138193055), dgkb (138193718), 138194913, dgkh (138201530), dgkab (138202422), 138203942, dgke (138208708), dgkzb (138212381), 138212595, 138213949, dgkg (138215306).
- Phosphatidylcholine => 1-Acyl-sn-glycero-3-phosphocholine. Phosphatidylcholine + H2O <=> 1-Acyl-sn-glycero-3-phosphocholine + Fatty acid (R01315, EC 3.1.1.4). Catalysed by secretory phospholipase A2: 138191552, 138191655, 138191780, pla2g12b (138195490), pla2g10 (138197643), proca1 (138205355), 138205795, pla2g3 (138208089), 138208871, pla2g12a (138209451); phospholipase B1, membrane-associated: 138200278, 138203713, 138205506; cytosolic phospholipase A2: pla2g4ab (138200484), pla2g4f.2 (138213512), 138215249; calcium-independent phospholipase A2: pla2g6 (138208968); HRAS-like suppressor 3: 138205198, plaat1l (138206986), 138211005.
- 1-Acyl-sn-glycero-3-phosphocholine => Phosphatidylcholine. Acyl-CoA + 1-Acyl-sn-glycero-3-phosphocholine <=> CoA + Phosphatidylcholine (R01318, EC 2.3.1.23). Catalysed by lysophosphatidylcholine acyltransferase / lyso-PAF acetyltransferase: 138194457, lpcat2 (138213126), lpcat1 (138214926); lysophospholipid acyltransferase: lpcat4 (138203928); lysophospholipid acyltransferase 5: lpcat3 (138194056).
- Phosphatidylcholine => 2-Acyl-sn-glycero-3-phosphocholine. Phosphatidylcholine + H2O <=> 2-Acyl-sn-glycero-3-phosphocholine + Fatty acid (R01316, EC 3.1.1.32). Catalysed by HRAS-like suppressor 3: 138205198, plaat1l, 138211005.
- Phosphatidylcholine => 1-Acyl-sn-glycero-3-phosphocholine. Phosphatidylcholine + Sterol <=> 1-Acyl-sn-glycero-3-phosphocholine + Steryl ester (R02114, EC 2.3.1.43). Catalysed by lecithin-cholesterol acyltransferase: lcat (138212382).
- 1-Acyl-sn-glycero-3-phosphocholine => sn-Glycero-3-phosphocholine. 1-Acyl-sn-glycero-3-phosphocholine + H2O <=> sn-Glycero-3-phosphocholine + Fatty acid (R02746, EC 3.1.1.5). Catalysed by lysophospholipase I: 138204380; lysophospholipase III: pla2g15 (138212383); phospholipase B1, membrane-associated: 138200278, 138203713, 138205506; lysophospholipid hydrolase: 138206567, pnpla7b (138208287), pnpla6 (138209709).
- sn-Glycero-3-phosphocholine => sn-Glycerol 3-phosphate + Choline. sn-Glycero-3-phosphocholine + H2O <=> Choline + sn-Glycerol 3-phosphate (R01030, EC 3.1.4.2). Catalysed by glycerophosphocholine phosphodiesterase GPCPD1: gpcpd1 (138203584); glycerophosphocholine phosphodiesterase: gdpd5b (138197149).
- sn-Glycerol 3-phosphate <=> Glycerone phosphate. sn-Glycerol 3-phosphate + NAD+ <=> Glycerone phosphate + NADH + H+ (R00842, EC 1.1.1.8). Catalysed by glycerol-3-phosphate dehydrogenase (NAD+): 138192649, gpd1b (138197263), 138207214, gpd1l (138211825).
- Glycerone phosphate => Acylglycerone phosphate. Acyl-CoA + Glycerone phosphate <=> CoA + Acylglycerone phosphate (R01013, EC 2.3.1.42). Catalysed by glyceronephosphate O-acyltransferase: gnpat2 (138203476), gnpat (138212111).
- 1-Acyl-sn-glycerol 3-phosphate => Phosphatidate. Phosphatidate + CoA <=> 1-Acyl-sn-glycerol 3-phosphate + Acyl-CoA (R02241, EC 2.3.1.51). Catalysed by lysophosphatidate acyltransferase: agpat2 (138209757); lysocardiolipin and lysophospholipid acyltransferase: lclat1 (138200084); lysophospholipid acyltransferase 1/2: mboat1 (138194448), mboat2a (138199977), mboat2b (138212205); lysophosphatidic acid acyltransferase / lysophosphatidylinositol acyltransferase: agpat4 (138195462), agpat3 (138201309); lysophosphatidiate acyltransferase: agpat5 (138195423).
- sn-Glycerol 3-phosphate <=> Glycerone phosphate. sn-Glycerol 3-phosphate + FAD <=> Glycerone phosphate + FADH2 (R00848, EC 1.1.5.3). Catalysed by glycerol-3-phosphate dehydrogenase: gpd2 (138207176).
- sn-Glycerol 3-phosphate => 1-Acyl-sn-glycerol 3-phosphate. sn-Glycerol 3-phosphate + Acyl-CoA <=> 1-Acyl-sn-glycerol 3-phosphate + CoA (R00851, EC 2.3.1.15). Catalysed by glycerol-3-phosphate O-acyltransferase 1/2: gpam (138201913), gpat2 (138215938); glycerol-3-phosphate O-acyltransferase 3/4: agpat9l (138191941), 138191998, 138196804, gpat3 (138209014).
- CDP-glycerol => sn-Glycerol 3-phosphate. CDP-glycerol + H2O <=> CMP + sn-Glycerol 3-phosphate (R00855, EC 3.6.1.16). Catalysed by manganese-dependent ADP-ribose/CDP-alcohol diphosphatase: adprm (138202317).
- Phosphatidylcholine => Phosphatidylserine. Phosphatidylcholine + L-Serine <=> Phosphatidylserine + Choline (R07377). Catalysed by phosphatidylserine synthase 1: ptdss1a (138194309), ptdss1b (138214882).
- Phosphatidylserine => 2-Acyl-sn-glycero-3-phosphoserine. Phosphatidylserine + H2O <=> 2-Acyl-sn-glycero-3-phosphoserine + Fatty acid (R04034, EC 3.1.1.111, 3.1.1.32). Catalysed by phosphatidylserine sn-1 acylhydrolase: pla1a (138201508); HRAS-like suppressor 3: 138205198, plaat1l, 138211005.
- 2-Acyl-sn-glycero-3-phosphocholine => sn-Glycero-3-phosphocholine. 2-Acyl-sn-glycero-3-phosphocholine + H2O <=> sn-Glycero-3-phosphocholine + Fatty acid (R02747, EC 3.1.1.5). Catalysed by lysophospholipase II: lypla2 (138215066); phospholipase B1, membrane-associated: 138200278, 138203713, 138205506; lysophospholipid hydrolase: 138206567, pnpla7b, pnpla6.
- Phosphatidylethanolamine => Phosphatidate. Phosphatidylethanolamine + H2O <=> Ethanolamine + Phosphatidate (R02051, EC 3.1.4.4). Catalysed by phospholipase D1/2: pld1b, pld2, pld1a; phospholipase D3/4: 138199791, pld3, pld7.
- Phosphatidylethanolamine => Ethanolamine phosphate + 1,2-Diacyl-sn-glycerol. Phosphatidylethanolamine + H2O <=> 1,2-Diacyl-sn-glycerol + Ethanolamine phosphate (R02052, EC 3.1.4.62). Catalysed by sphingomyelin synthase / ceramide phosphoethanolamine synthase / phosphatidylethanolamine phospholipase C: 138195301, sgms2a (138208904), 138214171; ceramide phosphoethanolamine synthase / phosphatidylethanolamine phospholipase C: 138195420, samd8a (138201889).
- Ethanolamine phosphate => Acetaldehyde. Ethanolamine phosphate + H2O <=> Acetaldehyde + Ammonia + Orthophosphate (R00748, EC 4.2.3.2). Catalysed by ethanolamine-phosphate phospho-lyase: etnppl (138210912).
- Ethanolamine phosphate => N-Methylethanolamine phosphate. S-Adenosyl-L-methionine + Ethanolamine phosphate <=> S-Adenosyl-L-homocysteine + N-Methylethanolamine phosphate (R02037, EC 2.1.1.103). Catalysed by phosphoethanolamine N-methyltransferase: pmt (138211339).
- N-Methylethanolamine phosphate => Phosphodimethylethanolamine. S-Adenosyl-L-methionine + N-Methylethanolamine phosphate <=> S-Adenosyl-L-homocysteine + Phosphodimethylethanolamine (R06868, EC 2.1.1.103). Catalysed by phosphoethanolamine N-methyltransferase: pmt.
- Phosphodimethylethanolamine => Choline phosphate. S-Adenosyl-L-methionine + Phosphodimethylethanolamine <=> S-Adenosyl-L-homocysteine + Choline phosphate (R06869, EC 2.1.1.103). Catalysed by phosphoethanolamine N-methyltransferase: pmt.
- Ethanolamine phosphate => Ethanolamine. Ethanolamine phosphate + H2O <=> Ethanolamine + Orthophosphate (R06870, EC 3.1.3.75). Catalysed by phosphoethanolamine/phosphocholine phosphatase: phospho1, 138201929.
- Phosphatidylethanolamine => 1-Acyl-sn-glycero-3-phosphoethanolamine. Phosphatidylethanolamine + H2O <=> 1-Acyl-sn-glycero-3-phosphoethanolamine + Fatty acid (R02053, EC 3.1.1.4). Catalysed by secretory phospholipase A2: 138191552, 138191655, 138191780, pla2g12b, pla2g10, proca1, 138205795, pla2g3, 138208871, pla2g12a; phospholipase B1, membrane-associated: 138200278, 138203713, 138205506; cytosolic phospholipase A2: pla2g4ab, pla2g4f.2, 138215249; calcium-independent phospholipase A2: pla2g6; HRAS-like suppressor 3: 138205198, plaat1l, 138211005.
- 1-Acyl-sn-glycero-3-phosphoethanolamine => sn-Glycero-3-phosphoethanolamine. 1-Acyl-sn-glycero-3-phosphoethanolamine + H2O <=> Fatty acid + sn-Glycero-3-phosphoethanolamine (R03416, EC 3.1.1.5). Catalysed by lysophospholipase I: 138204380; phospholipase B1, membrane-associated: 138200278, 138203713, 138205506; lysophospholipid hydrolase: 138206567, pnpla7b, pnpla6.
- sn-Glycero-3-phosphoethanolamine => Ethanolamine + sn-Glycerol 3-phosphate. sn-Glycero-3-phosphoethanolamine + H2O <=> Ethanolamine + sn-Glycerol 3-phosphate (R01470, EC 3.1.4.2). Catalysed by glycerophosphocholine phosphodiesterase GPCPD1: gpcpd1; glycerophosphocholine phosphodiesterase: gdpd5b.
- 1-Acyl-sn-glycero-3-phosphoethanolamine => Phosphatidylethanolamine. Phosphatidylethanolamine + CoA <=> 1-Acyl-sn-glycero-3-phosphoethanolamine + Acyl-CoA (R04480, EC 2.3.1.23). Catalysed by lysophospholipid acyltransferase: lpcat4; lysophospholipid acyltransferase 5: lpcat3; lysophospholipid acyltransferase 1/2: mboat1, mboat2a, mboat2b.
- Phosphatidylethanolamine => 2-Acyl-sn-glycero-3-phosphoethanolamine. Phosphatidylethanolamine + H2O <=> 2-Acyl-sn-glycero-3-phosphoethanolamine + Fatty acid (R02054, EC 3.1.1.32). Catalysed by HRAS-like suppressor 3: 138205198, plaat1l, 138211005.
- 2-Acyl-sn-glycero-3-phosphoethanolamine => sn-Glycero-3-phosphoethanolamine. 2-Acyl-sn-glycero-3-phosphoethanolamine + H2O <=> Fatty acid + sn-Glycero-3-phosphoethanolamine (R03417, EC 3.1.1.5). Catalysed by lysophospholipase II: lypla2; phospholipase B1, membrane-associated: 138200278, 138203713, 138205506; lysophospholipid hydrolase: 138206567, pnpla7b, pnpla6.
- Phosphatidylethanolamine => Phosphatidylserine. Phosphatidylethanolamine + L-Serine <=> Phosphatidylserine + Ethanolamine (R07376, EC 2.7.8.29). Catalysed by phosphatidylserine synthase 2: ptdss2 (138206250).
- CDP-diacylglycerol => Phosphatidylglycerophosphate. CDP-diacylglycerol + sn-Glycerol 3-phosphate <=> CMP + Phosphatidylglycerophosphate (R01801, EC 2.7.8.5). Catalysed by CDP-diacylglycerol---glycerol-3-phosphate 3-phosphatidyltransferase: 138204782.
- CDP-diacylglycerol + Phosphatidylglycerol => Cardiolipin. Phosphatidylglycerol + CDP-diacylglycerol <=> Cardiolipin + CMP (R02030, EC 2.7.8.41). Catalysed by cardiolipin synthase (CMP-forming): crls1 (138195107).
- Monolysocardiolipin => Cardiolipin. Acyl-CoA + Monolysocardiolipin <=> CoA + Cardiolipin (R09037, EC 2.3.1.-). Catalysed by monolysocardiolipin acyltransferase: tafazzin (138199637); lysocardiolipin and lysophospholipid acyltransferase: lclat1.
- CDP-diacylglycerol => 1-Phosphatidyl-D-myo-inositol. CDP-diacylglycerol + myo-Inositol <=> CMP + 1-Phosphatidyl-D-myo-inositol (R01802, EC 2.7.8.11). Catalysed by CDP-diacylglycerol--inositol 3-phosphatidyltransferase: cdipt (138207777).
- 1-Acylglycerophosphoinositol => 1-Phosphatidyl-D-myo-inositol. Acyl-CoA + 1-Acylglycerophosphoinositol <=> CoA + 1-Phosphatidyl-D-myo-inositol (R09034, EC 2.3.1.-). Catalysed by lysocardiolipin and lysophospholipid acyltransferase: lclat1; lysophospholipid acyltransferase 7: mboat7 (138194148); lysophosphatidic acid acyltransferase / lysophosphatidylinositol acyltransferase: agpat4, agpat3.
- 1-Acyl-sn-glycero-3-phosphoserine => Phosphatidylserine. Acyl-CoA + 1-Acyl-sn-glycero-3-phosphoserine <=> CoA + Phosphatidylserine (R09035, EC 2.3.1.-). Catalysed by lysophospholipid acyltransferase: lpcat4; lysophospholipid acyltransferase 5: lpcat3; lysophospholipid acyltransferase 1/2: mboat1, mboat2a, mboat2b.
- 1-Acyl-sn-glycero-3-phosphoglycerol => Phosphatidylglycerol. Acyl-CoA + 1-Acyl-sn-glycero-3-phosphoglycerol <=> CoA + Phosphatidylglycerol (R09036, EC 2.3.1.-). Catalysed by lysophosphatidylcholine acyltransferase / lyso-PAF acetyltransferase: 138194457, lpcat2, lpcat1; lysophospholipid acyltransferase: lpcat4; lysocardiolipin and lysophospholipid acyltransferase: lclat1; lysophosphatidylglycerol acyltransferase 1: lpgat1 (138213052).

Modules complete in this genome:
- Phosphatidylcholine (PC) biosynthesis, choline => PC (M00090)
- Phosphatidylcholine (PC) biosynthesis, PE => PC (M00091)
- Phosphatidylethanolamine (PE) biosynthesis, ethanolamine => PE (M00092)
